Organism: Klebsiella pneumoniae subsp. ozaenae. Proteins placed by automatic annotation (unreviewed entries).

Sub-pathway: L-histidine from 5-phospho-alpha-D-ribose 1-diphosphate
Step 1 of 9: ATP phosphoribosyltransferase (EC 2.4.2.17). Genes: hisG (NCTC5050_01775, A0A377ZDD3)
  1-(5-phospho-beta-D-ribosyl)-ATP + diphosphate = 5-phospho-alpha-D-ribose 1-diphosphate + ATP [RHEA:18473]
Step 3 of 9: phosphoribosyl-AMP cyclohydrolase (EC 3.5.4.19); phosphoribosyl-ATP diphosphatase (EC 3.6.1.31). Genes: hisE (NCTC5050_01765, A0A377ZDB8), hisI (NCTC5050_05084, A0A377ZDL2)
  1-(5-phospho-beta-D-ribosyl)-5'-AMP + H2O = 1-(5-phospho-beta-D-ribosyl)-5-[(5-phospho-beta-D-ribosylamino)methylideneamino]imidazole-4-carboxamide [RHEA:20049]
  1-(5-phospho-beta-D-ribosyl)-ATP + H2O = 1-(5-phospho-beta-D-ribosyl)-5'-AMP + diphosphate + H(+) [RHEA:22828]
Step 5 of 9: imidazole glycerol-phosphate synthase (EC 4.3.2.10). Genes: hisF (NCTC5050_01766, A0A377ZF66)
  5-[(5-phospho-1-deoxy-D-ribulos-1-ylimino)methylamino]-1-(5-phospho-beta-D-ribosyl)imidazole-4-carboxamide + L-glutamine = D-erythro-1-(imidazol-4-yl)glycerol 3-phosphate + 5-amino-1-(5-phospho-beta-D-ribosyl)imidazole-4-carboxamide + L-glutamate + H(+) [RHEA:24793]
Step 5 of 9: imidazole glycerol-phosphate synthase (EC 4.3.2.10); glutaminase (EC 3.5.1.2). Genes: hisH (NCTC5050_01769, A0A377ZCE0)
  5-[(5-phospho-1-deoxy-D-ribulos-1-ylimino)methylamino]-1-(5-phospho-beta-D-ribosyl)imidazole-4-carboxamide + L-glutamine = D-erythro-1-(imidazol-4-yl)glycerol 3-phosphate + 5-amino-1-(5-phospho-beta-D-ribosyl)imidazole-4-carboxamide + L-glutamate + H(+) [RHEA:24793]
  L-glutamine + H2O = L-glutamate + NH4(+) [RHEA:15889]
Step 6 of 9: imidazoleglycerol-phosphate dehydratase (EC 4.2.1.19); histidinol-phosphatase (EC 3.1.3.15). Genes: hisB (NCTC5050_01770, A0A377ZBP6)
  D-erythro-1-(imidazol-4-yl)glycerol 3-phosphate = 3-(imidazol-4-yl)-2-oxopropyl phosphate + H2O [RHEA:11040]
  L-histidinol phosphate + H2O = L-histidinol + phosphate [RHEA:14465]
Step 9 of 9: histidinol dehydrogenase (EC 1.1.1.23). Genes: hisD_2 (NCTC5050_01774, A0A377ZBQ0)
  L-histidinol + 2 NAD(+) + H2O = L-histidine + 2 NADH + 3 H(+) [RHEA:20641]

Pathway: L-histidine biosynthesis (amino-acid biosynthesis) in Klebsiella pneumoniae subsp. ozaenae.
